# C5-Branched dibasic acid metabolism - Agrilutibacter solisilvae
KEGG pathway lsf00660
Organism: Agrilutibacter solisilvae (Prokaryotes > Bacteria > other Gammaproteobacteria > Agrilutibacter)
The steps and any description are KEGG's general ones. This genome's genes are matched to them by orthology.
Only part of this genome's gene assignments is listed here.
Class: Metabolism > Carbohydrate metabolism

## Isoleucine biosynthesis, pyruvate => 2-oxobutanoate (module M00535, partly present)
(1) Pyruvate => (R)-2-Methylmalate. Reaction R07399.
(2) (R)-2-Methylmalate <=> 2-Methylmaleate. (R)-2-Methylmalate <=> 2-Methylmaleate + H2O (R03896, EC 4.2.1.35). Catalysed by 3-isopropylmalate/(R)-2-methylmalate dehydratase large subunit: leuC (I8J32_006450); 3-isopropylmalate/(R)-2-methylmalate dehydratase small subunit: leuD (I8J32_006445).
(3) 2-Methylmaleate <=> D-erythro-3-Methylmalate. 2-Methylmaleate + H2O <=> D-erythro-3-Methylmalate (R03898, EC 4.2.1.35). Catalysed by 3-isopropylmalate/(R)-2-methylmalate dehydratase large subunit: leuC; 3-isopropylmalate/(R)-2-methylmalate dehydratase small subunit: leuD.
(4) D-erythro-3-Methylmalate <=> 2-Oxobutanoate. 2-Oxobutanoate + CO2 + NADH + H+ <=> D-erythro-3-Methylmalate + NAD+ (R00994, EC 1.1.1.85). Catalysed by 3-isopropylmalate dehydrogenase: leuB (I8J32_006440).

## Further reactions
- Itaconate <=> Itaconyl-CoA. ATP + Itaconate + CoA <=> ADP + Orthophosphate + Itaconyl-CoA (R02404, EC 6.2.1.5). Catalysed by succinyl-CoA synthetase alpha subunit: sucD (I8J32_000870); succinyl-CoA synthetase beta subunit: sucC (I8J32_000875).
